1-deoxy-D-xylulose 5-phosphate biosynthesis in Massiliimalia timonensis

Class: Metabolic intermediate biosynthesis. Proteins placed by automatic annotation (unreviewed entries).

Sub-pathway: 1-deoxy-D-xylulose 5-phosphate from D-glyceraldehyde 3-phosphate and pyruvate
Step 1 of 1: 1-deoxy-D-xylulose-5-phosphate synthase (EC 2.2.1.7). Genes: dxs (H8702_01715, A0A8J6P538)
  D-glyceraldehyde 3-phosphate + pyruvate + H(+) = 1-deoxy-D-xylulose 5-phosphate + CO2 [RHEA:12605]
